Redox homeostasis > ascorbate-based redox regulation > ascorbate metabolism > L-galactose biosynthesis pathway > L-galactono-1,4-lactone dehydrogenase (GLDH)
Magnolia biondii, MapMan bin assignment (PLAZA 5.0)

Identifier: 10.5.6.1.8
Parent bin: Redox homeostasis > ascorbate-based redox regulation > ascorbate metabolism > L-galactose biosynthesis pathway

Genes assigned to this bin (2):
- MBI03_g28429_MAGBIO
- MBI03_g36664_MAGBIO
